A KEGG organism pathway
Organism: Xiphias gladius (swordfish) (Eukaryotes > Animals > Fishes > other Teleostei)
The steps and any description are KEGG's general ones. This genome's genes are matched to them by orthology.

[Reaction sequence 1]
1. L-Leucine <=> 4-Methyl-2-oxopentanoate. L-Leucine + 2-Oxoglutarate <=> 4-Methyl-2-oxopentanoate + L-Glutamate (R01090, EC 2.6.1.42). Catalysed by branched-chain amino acid aminotransferase: 120806165.
2. 4-Methyl-2-oxopentanoate + Enzyme N6-(lipoyl)lysine => [Dihydrolipoyllysine-residue (2-methylpropanoyl)transferase] S-(3-methylbutanoyl)dihydrolipoyllysine. 4-Methyl-2-oxopentanoate + Thiamin diphosphate <=> 3-Methyl-1-hydroxybutyl-ThPP + CO2 (R07601, EC 1.2.4.4). Catalysed by 2-oxoisovalerate dehydrogenase E1 component subunit alpha: bckdha (120791695); 2-oxoisovalerate dehydrogenase E1 component subunit beta: bckdhb (120784543). Then: 3-Methyl-1-hydroxybutyl-ThPP + Enzyme N6-(lipoyl)lysine <=> [Dihydrolipoyllysine-residue (2-methylpropanoyl)transferase] S-(3-methylbutanoyl)dihydrolipoyllysine + Thiamin diphosphate (R07602, EC 1.2.4.4). Catalysed by 2-oxoisovalerate dehydrogenase E1 component subunit alpha: bckdha; 2-oxoisovalerate dehydrogenase E1 component subunit beta: bckdhb.
3. [Dihydrolipoyllysine-residue (2-methylpropanoyl)transferase] S-(3-methylbutanoyl)dihydrolipoyllysine => 3-Methylbutanoyl-CoA + Enzyme N6-(dihydrolipoyl)lysine. 3-Methylbutanoyl-CoA + Enzyme N6-(dihydrolipoyl)lysine <=> CoA + [Dihydrolipoyllysine-residue (2-methylpropanoyl)transferase] S-(3-methylbutanoyl)dihydrolipoyllysine (R04097, EC 2.3.1.168). Catalysed by 2-oxoisovalerate dehydrogenase E2 component (dihydrolipoyl transacylase): dbt (120790946).
4. Enzyme N6-(dihydrolipoyl)lysine => Enzyme N6-(lipoyl)lysine. Enzyme N6-(dihydrolipoyl)lysine + NAD+ <=> Enzyme N6-(lipoyl)lysine + NADH + H+ (R07618, EC 1.8.1.4). Catalysed by dihydrolipoyl dehydrogenase: dldh (120793424).
5. From the product of step 3: 3-Methylbutanoyl-CoA => 3-Methylcrotonyl-CoA. 3-Methylbutanoyl-CoA + FAD <=> 3-Methylcrotonyl-CoA + FADH2 (R04095, EC 1.3.8.4, 1.3.8.7). Catalysed by acyl-CoA dehydrogenase: acadm (120799294); isovaleryl-CoA dehydrogenase: ivd (120795779).
6. 3-Methylcrotonyl-CoA => 3-Methylglutaconyl-CoA. ATP + 3-Methylcrotonyl-CoA + HCO3- <=> ADP + Orthophosphate + 3-Methylglutaconyl-CoA (R04138, EC 6.4.1.4). Catalysed by 3-methylcrotonyl-CoA carboxylase alpha subunit: mccc1 (120791063); 3-methylcrotonyl-CoA carboxylase beta subunit: si:ch211-198n5.11 (120790832), mccc2 (120805702).
7. 3-Methylglutaconyl-CoA <=> (S)-3-Hydroxy-3-methylglutaryl-CoA. (S)-3-Hydroxy-3-methylglutaryl-CoA <=> 3-Methylglutaconyl-CoA + H2O (R02085, EC 4.2.1.18). Catalysed by methylglutaconyl-CoA hydratase: auh (120806560).
8. (S)-3-Hydroxy-3-methylglutaryl-CoA => Acetoacetate. (S)-3-Hydroxy-3-methylglutaryl-CoA <=> Acetyl-CoA + Acetoacetate (R01360, EC 4.1.3.4). Catalysed by hydroxymethylglutaryl-CoA lyase: hmgcl (120795497), hmgcll1 (120796075).

[Reaction sequence 2]
1. Propanoyl-CoA => (S)-Methylmalonyl-CoA. ATP + Propanoyl-CoA + HCO3- <=> ADP + Orthophosphate + (S)-Methylmalonyl-CoA (R01859, EC 6.4.1.3). Catalysed by propionyl-CoA carboxylase alpha subunit: pcca (120796460); propionyl-CoA carboxylase beta subunit: pccb (120795060).
2. (S)-Methylmalonyl-CoA <=> (R)-Methylmalonyl-CoA. (R)-Methylmalonyl-CoA <=> (S)-Methylmalonyl-CoA (R02765, EC 5.1.99.1). Catalysed by methylmalonyl-CoA/ethylmalonyl-CoA epimerase: mcee (120793166).
3. (R)-Methylmalonyl-CoA <=> Succinyl-CoA (R00833, EC 5.4.99.2). Catalysed by methylmalonyl-CoA mutase: mut (120788928).

[Further reactions]
* 3-Methyl-2-oxobutanoic acid + Thiamin diphosphate => 2-Methyl-1-hydroxypropyl-ThPP. 3-Methyl-2-oxobutanoic acid + Thiamin diphosphate <=> 2-Methyl-1-hydroxypropyl-ThPP + CO2 (R07599, EC 1.2.4.4). Catalysed by 2-oxoisovalerate dehydrogenase E1 component subunit alpha: bckdha; 2-oxoisovalerate dehydrogenase E1 component subunit beta: bckdhb.
* 2-Methyl-1-hydroxypropyl-ThPP + Enzyme N6-(lipoyl)lysine <=> [Dihydrolipoyllysine-residue (2-methylpropanoyl)transferase] S-(2-methylpropanoyl)dihydrolipoyllysine + Thiamin diphosphate (R07600, EC 1.2.4.4). Catalysed by 2-oxoisovalerate dehydrogenase E1 component subunit alpha: bckdha; 2-oxoisovalerate dehydrogenase E1 component subunit beta: bckdhb.
* (S)-3-Methyl-2-oxopentanoic acid + Thiamin diphosphate => 2-Methyl-1-hydroxybutyl-ThPP. (S)-3-Methyl-2-oxopentanoic acid + Thiamin diphosphate <=> 2-Methyl-1-hydroxybutyl-ThPP + CO2 (R07603, EC 1.2.4.4). Catalysed by 2-oxoisovalerate dehydrogenase E1 component subunit alpha: bckdha; 2-oxoisovalerate dehydrogenase E1 component subunit beta: bckdhb.
* Enzyme N6-(lipoyl)lysine + 2-Methyl-1-hydroxybutyl-ThPP => [Dihydrolipoyllysine-residue (2-methylpropanoyl)transferase] S-(2-methylbutanoyl)dihydrolipoyllysine + Thiamin diphosphate. 2-Methyl-1-hydroxybutyl-ThPP + Enzyme N6-(lipoyl)lysine <=> [Dihydrolipoyllysine-residue (2-methylpropanoyl)transferase] S-(2-methylbutanoyl)dihydrolipoyllysine + Thiamin diphosphate (R07604, EC 1.2.4.4). Catalysed by 2-oxoisovalerate dehydrogenase E1 component subunit alpha: bckdha; 2-oxoisovalerate dehydrogenase E1 component subunit beta: bckdhb.
* [Dihydrolipoyllysine-residue (2-methylpropanoyl)transferase] S-(2-methylbutanoyl)dihydrolipoyllysine => (S)-2-Methylbutanoyl-CoA + Enzyme N6-(dihydrolipoyl)lysine. (S)-2-Methylbutanoyl-CoA + Enzyme N6-(dihydrolipoyl)lysine <=> CoA + [Dihydrolipoyllysine-residue (2-methylpropanoyl)transferase] S-(2-methylbutanoyl)dihydrolipoyllysine (R03174, EC 2.3.1.168). Catalysed by 2-oxoisovalerate dehydrogenase E2 component (dihydrolipoyl transacylase): dbt.
* (S)-2-Methylbutanoyl-CoA => 2-Methylbut-2-enoyl-CoA. (S)-2-Methylbutanoyl-CoA + Acceptor <=> 2-Methylbut-2-enoyl-CoA + Reduced acceptor (R03172, EC 1.3.8.1, 1.3.8.5, 1.3.8.7). Catalysed by butyryl-CoA dehydrogenase: acads (120806052); acyl-CoA dehydrogenase: acadm; short-chain 2-methylacyl-CoA dehydrogenase: acadsb (120794321).
* 2-Methylbut-2-enoyl-CoA => (2S,3S)-3-Hydroxy-2-methylbutanoyl-CoA. (2S,3S)-3-Hydroxy-2-methylbutanoyl-CoA <=> 2-Methylbut-2-enoyl-CoA + H2O (R04204, EC 4.2.1.17). Catalysed by enoyl-CoA hydratase: echs1 (120796081); enoyl-CoA hydratase / 3-hydroxyacyl-CoA dehydrogenase / 3,2-trans-enoyl-CoA isomerase: ehhadh (120802001); enoyl-CoA hydratase / long-chain 3-hydroxyacyl-CoA dehydrogenase: hadhab (120795237).
* (2S,3S)-3-Hydroxy-2-methylbutanoyl-CoA <=> 2-Methylacetoacetyl-CoA. (2S,3S)-3-Hydroxy-2-methylbutanoyl-CoA + NAD+ <=> 2-Methylacetoacetyl-CoA + NADH + H+ (R04203, EC 1.1.1.178, 1.1.1.35). Catalysed by 3-hydroxyacyl-CoA dehydrogenase: hadh (120800218); enoyl-CoA hydratase / 3-hydroxyacyl-CoA dehydrogenase / 3,2-trans-enoyl-CoA isomerase: ehhadh; 3-hydroxyacyl-CoA dehydrogenase / 3-hydroxy-2-methylbutyryl-CoA dehydrogenase: hsd17b10 (120803441).
* 2-Methylacetoacetyl-CoA => Propanoyl-CoA + Acetyl-CoA. Propanoyl-CoA + Acetyl-CoA <=> CoA + 2-Methylacetoacetyl-CoA (R00927, EC 2.3.1.16). Catalysed by acetyl-CoA acyltransferase 2: acaa2 (120805072); acetyl-CoA acyltransferase: hadhb (120789099); acetyl-CoA acyltransferase 1: acaa1 (120800298).
* Acetyl-CoA <=> Acetoacetyl-CoA. 2 Acetyl-CoA <=> CoA + Acetoacetyl-CoA (R00238, EC 2.3.1.16, 2.3.1.9). Catalysed by acetyl-CoA C-acetyltransferase: acat2 (120789026), acat1 (120802394); acetyl-CoA acyltransferase 2: acaa2; acetyl-CoA acyltransferase: hadhb; acetyl-CoA acyltransferase 1: acaa1.
* Acetyl-CoA + Acetoacetyl-CoA => (S)-3-Hydroxy-3-methylglutaryl-CoA. (S)-3-Hydroxy-3-methylglutaryl-CoA + CoA <=> Acetyl-CoA + H2O + Acetoacetyl-CoA (R01978, EC 2.3.3.10). Catalysed by hydroxymethylglutaryl-CoA synthase: hmgcs1 (120806297).
* [Dihydrolipoyllysine-residue (2-methylpropanoyl)transferase] S-(2-methylpropanoyl)dihydrolipoyllysine => 2-Methylpropanoyl-CoA + Enzyme N6-(dihydrolipoyl)lysine. 2-Methylpropanoyl-CoA + Enzyme N6-(dihydrolipoyl)lysine <=> CoA + [Dihydrolipoyllysine-residue (2-methylpropanoyl)transferase] S-(2-methylpropanoyl)dihydrolipoyllysine (R02662, EC 2.3.1.168). Catalysed by 2-oxoisovalerate dehydrogenase E2 component (dihydrolipoyl transacylase): dbt.
* 2-Methylpropanoyl-CoA => 2-Methylprop-2-enoyl-CoA. 2-Methylpropanoyl-CoA + Acceptor <=> 2-Methylprop-2-enoyl-CoA + Reduced acceptor (R02661, EC 1.3.8.1, 1.3.8.5, 1.3.8.7, 1.3.99.-). Catalysed by butyryl-CoA dehydrogenase: acads; acyl-CoA dehydrogenase: acadm; short-chain 2-methylacyl-CoA dehydrogenase: acadsb; isobutyryl-CoA dehydrogenase: acad8 (120791627).
* 2-Methylprop-2-enoyl-CoA => (S)-3-Hydroxyisobutyryl-CoA. 2-Methylprop-2-enoyl-CoA + H2O <=> (S)-3-Hydroxyisobutyryl-CoA (R04224, EC 4.2.1.17). Catalysed by enoyl-CoA hydratase: echs1; enoyl-CoA hydratase / 3-hydroxyacyl-CoA dehydrogenase / 3,2-trans-enoyl-CoA isomerase: ehhadh; enoyl-CoA hydratase / long-chain 3-hydroxyacyl-CoA dehydrogenase: hadhab.
* (S)-3-Hydroxyisobutyryl-CoA => (S)-3-Hydroxyisobutyrate. (S)-3-Hydroxyisobutyryl-CoA + H2O <=> CoA + (S)-3-Hydroxyisobutyrate (R05064, EC 3.1.2.4). Catalysed by 3-hydroxyisobutyryl-CoA hydrolase: hibch (120801068).
* (S)-3-Hydroxyisobutyrate <=> (S)-Methylmalonate semialdehyde. (S)-3-Hydroxyisobutyrate + NAD+ <=> (S)-Methylmalonate semialdehyde + NADH + H+ (R05066, EC 1.1.1.31). Catalysed by 3-hydroxyisobutyrate dehydrogenase: hibadhb (120783660), hibadha (120786115).
* (S)-Methylmalonate semialdehyde => Methylmalonate. (S)-Methylmalonate semialdehyde + NAD+ + H2O <=> Methylmalonate + NADH + H+ (R03869, EC 1.2.1.3). Catalysed by aldehyde dehydrogenase (NAD+): 120783888, aldh16a1 (120788374), 120792071, aldh3a2b (120802386); aldehyde dehydrogenase family 9 member A1: aldh9a1a.1 (120790502), aldh9a1b (120799386); aldehyde dehydrogenase family 7 member A1: aldh7a1 (120790806).
* Methylmalonate => (R)-Methylmalonyl-CoA. Methylmalonate + CoA + ATP <=> (R)-Methylmalonyl-CoA + AMP + Diphosphate (R03383, EC 6.2.1.-). Catalysed by malonyl-CoA/methylmalonyl-CoA synthetase: acsf3 (120795235).
* (S)-Methylmalonate semialdehyde => Methylmalonate. Methylmalonate + Hydrogen peroxide <=> (S)-Methylmalonate semialdehyde + Oxygen + H2O (R03871, EC 1.2.3.1). Catalysed by aldehyde oxidase: aox6 (120798313).
* 3-Methylcrotonyl-CoA <=> 3-Hydroxyisovaleryl-CoA. 3-Hydroxyisovaleryl-CoA <=> 3-Methylcrotonyl-CoA + H2O (R04137, EC 4.2.1.17). Catalysed by enoyl-CoA hydratase: echs1; enoyl-CoA hydratase / 3-hydroxyacyl-CoA dehydrogenase / 3,2-trans-enoyl-CoA isomerase: ehhadh; enoyl-CoA hydratase / long-chain 3-hydroxyacyl-CoA dehydrogenase: hadhab.
* Acetoacetate <=> Acetoacetyl-CoA. Succinyl-CoA + Acetoacetate <=> Succinate + Acetoacetyl-CoA (R00410, EC 2.8.3.5). Catalysed by 3-oxoacid CoA-transferase: oxct1a (120804788).
* Acetoacetate => Acetoacetyl-CoA. ATP + Acetoacetate + CoA <=> AMP + Diphosphate + Acetoacetyl-CoA (R01357, EC 6.2.1.16). Catalysed by acetoacetyl-CoA synthetase: aacs (120805182).
* L-Valine <=> 3-Methyl-2-oxobutanoic acid. L-Valine + 2-Oxoglutarate <=> 3-Methyl-2-oxobutanoic acid + L-Glutamate (R01214, EC 2.6.1.42). Catalysed by branched-chain amino acid aminotransferase: 120806165.
* (R)-3-Amino-2-methylpropanoate <=> 2-Methyl-3-oxopropanoate. (R)-3-Amino-2-methylpropanoate + Pyruvate <=> 2-Methyl-3-oxopropanoate + L-Alanine (R02050, EC 2.6.1.40). Catalysed by alanine-glyoxylate transaminase / (R)-3-amino-2-methylpropionate-pyruvate transaminase: 120805928, 120806349.
* 2-Methyl-3-oxopropanoate => Propanoyl-CoA. 2-Methyl-3-oxopropanoate + CoA + NAD+ <=> Propanoyl-CoA + CO2 + NADH + H+ (R00922, EC 1.2.1.27). Catalysed by malonate-semialdehyde dehydrogenase (acetylating) / methylmalonate-semialdehyde dehydrogenase: 120789244, aldh6a1 (120795138).
* L-Isoleucine => (S)-3-Methyl-2-oxopentanoic acid. L-Isoleucine + H2O + Oxygen <=> (S)-3-Methyl-2-oxopentanoic acid + Ammonia + Hydrogen peroxide (R02197, EC 1.4.3.2). Catalysed by L-amino-acid oxidase: il4i1 (120792272), 120797257.
* L-Isoleucine <=> (S)-3-Methyl-2-oxopentanoic acid. L-Isoleucine + 2-Oxoglutarate <=> (S)-3-Methyl-2-oxopentanoic acid + L-Glutamate (R02199, EC 2.6.1.42). Catalysed by branched-chain amino acid aminotransferase: 120806165.
* L-3-Aminoisobutanoate <=> (S)-Methylmalonate semialdehyde. L-3-Aminoisobutanoate + 2-Oxoglutarate <=> (S)-Methylmalonate semialdehyde + L-Glutamate (R04188, EC 2.6.1.22). Catalysed by 4-aminobutyrate aminotransferase / (S)-3-amino-2-methylpropionate transaminase: abat (120783721).

The pathway described above: Valine, leucine and isoleucine degradation - Xiphias gladius (swordfish)
KEGG pathway xgl00280
Class: Metabolism > Amino acid metabolism

[Modules complete in this genome]
* Leucine degradation, leucine => acetoacetate + acetyl-CoA (M00036)
* Propanoyl-CoA metabolism, propanoyl-CoA => succinyl-CoA (M00741)
